One subsystem of Path2Models BMID000000141837, a genome-scale metabolic model of Caldicellulosiruptor kronotskyensis (strain DSM 18902 / VKM B-2412 / 2002): 19 reactions and 41 genes.
The model assigns no subsystems; reactions are grouped by the KEGG pathway of their KEGG reaction, so a group may be only a fragment of its pathway. Arrows are two-way because the pipeline did not curate directions.

1. isocitrate hydro-lyase (cis-aconitate-forming), EC 4.2.1.3
   H2O + cis-aconitate(3-) <-> isocitrate(3-)  (intracellular)
   Genes: Calkro_2109
   KEGG R01900

2. Isocitrate:NADP+ oxidoreductase (decarboxylating), EC 1.1.1.42
   CO(2) + 2-oxoglutarate + NADPH <-> NADP(+) + isocitrate(3-)  (intracellular)
   Genes: Calkro_2108
   KEGG R00267

3. 5,10-methylenetetrahydrofolate:NADP+ oxidoreductase, EC 1.5.1.5
   (6R)-5,10-methylenetetrahydrofolate + NADP(+) <-> (6R)-5,10-methenyltetrahydrofolate + NADPH  (intracellular)
   Genes: Calkro_1699 or MetaCyc_GI5C_1742_MONOMER
   KEGG R01220

4. 5,10-Methenyltetrahydrofolate 5-hydrolase (decyclizing), EC 3.5.4.9, 6.3.4.3
   H2O + (6R)-5,10-methenyltetrahydrofolate <-> H(+) + 10-formyltetrahydrofolate(2-)  (intracellular)
   Genes: Calkro_1699 or MetaCyc_GI5C_1742_MONOMER
   KEGG R01655

5. Formate:tetrahydrofolate ligase (ADP-forming), EC 3.5.4.9, 6.3.4.3
   ATP + formate + (6S)-5,6,7,8-tetrahydrofolate <-> 10-formyltetrahydrofolate(2-) + ADP + phosphate  (intracellular)
   Genes: Calkro_0433 or Calkro_1264 or Calkro_1265 or MetaCyc_GI5C_445_MONOMER
   KEGG R00943

6. citrate hydro-lyase (cis-aconitate-forming), EC 4.2.1.3, 4.2.1.4
   H2O + cis-aconitate(3-) <-> citrate  (intracellular)
   Genes: Calkro_2109 or MetaCyc_GI5C_2161_MONOMER
   KEGG R01325

7. acetyl-CoA:phosphate acetyltransferase, EC 2.3.1.8
   CoA + acetyl phosphate(2-) <-> acetyl-CoA(4-) + phosphate  (intracellular)
   Genes: Calkro_1216 or MetaCyc_GI5C_1257_MONOMER
   KEGG R00230

8. pyruvate:ferredoxin 2-oxidoreductase (CoA-acetylating), EC 1.2.7.-, 1.2.7.1
   H(+) + CO(2) + reduced ferredoxin + acetyl-CoA(4-) <-> CoA + oxidized ferredoxin + pyruvate  (intracellular)
   Genes: Calkro_1006 or Calkro_1007 or Calkro_1777 or Calkro_1778 or Calkro_1779 or Calkro_1780 or Calkro_1927 or Calkro_1928 or MetaCyc_GI5C_1030_MONOMER or MetaCyc_GI5C_1822_MONOMER or MetaCyc_GI5C_1823_MONOMER
   KEGG R01196

9. 2-oxoglutarate:ferredoxin oxidoreductase (decarboxylating), EC 1.2.7.3
   2 H(+) + CO(2) + 2 reduced ferredoxin + succinyl-CoA(5-) <-> CoA + 2 oxidized ferredoxin + 2-oxoglutarate  (intracellular)
   Genes: Calkro_1596 or Calkro_1597 or Calkro_1598 or Calkro_1599 or Calkro_1927
   KEGG R01197

10. carbon-monoxide,water:ferredoxin oxidoreductase, EC 1.2.7.4
   CO(2) + reduced ferredoxin <-> oxidized ferredoxin + H2O + carbon monoxide(1+)  (intracellular)
   Genes: Calkro_0175
   KEGG R07157

11. ATP:pyruvate,phosphate phosphotransferase, EC 2.7.9.1
   pyruvate + ATP + phosphate <-> H(+) + diphosphate(3-) + AMP + phosphoenolpyruvate  (intracellular)
   Genes: Calkro_1301 or MetaCyc_GI5C_1343_MONOMER
   KEGG R00206

12. phosphate:oxaloacetate carboxy-lyase (adding phosphate;phosphoenolpyruvate-forming), EC 4.1.1.31
   H(+) + oxaloacetate + phosphate <-> CO(2) + H2O + phosphoenolpyruvate  (intracellular)
   Genes: Calkro_2242
   KEGG R00345

13. ATP:pyruvate,water phosphotransferase, EC 2.7.9.2
   H2O + pyruvate + ATP <-> 2 H(+) + AMP + phosphoenolpyruvate + phosphate  (intracellular)
   Genes: Calkro_1435
   KEGG R00199

14. Pyruvate:carbon-dioxide ligase (ADP-forming), EC 6.4.1.1
   pyruvate + ATP + bicarbonate <-> H(+) + oxaloacetate + ADP + phosphate  (intracellular)
   Genes: Calkro_0331 or Calkro_1382
   KEGG R00344

15. (S)-malate:NAD+ oxidoreductase, EC 1.1.1.299, 1.1.1.37, 1.1.1.38
   H(+) + NADH(2-) + oxaloacetate <-> NAD(+) + (S)-malate  (intracellular)
   Genes: MetaCyc_GI5C_819_MONOMER
   KEGG R00342

16. (S)-malate hydro-lyase (fumarate-forming), EC 4.2.1.2
   H2O + fumarate(2-) <-> (S)-malate  (intracellular)
   Genes: Calkro_2137 or Calkro_2566 or MetaCyc_GI5C_2623_MONOMER
   KEGG R01082

17. 5-methyltetrahydrofolate:NAD+ oxidoreductase, EC 1.5.1.20
   H(+) + NADH(2-) + (6R)-5,10-methylenetetrahydrofolate <-> 5-methyltetrahydrofolate(2-) + NAD(+)  (intracellular)
   Genes: MetaCyc_GI5C_2353_MONOMER
   KEGG R07168

18. ATP:acetate phosphotransferase, EC 2.7.2.1, 2.7.2.15
   acetyl phosphate(2-) + ADP <-> acetate + ATP  (intracellular)
   Genes: Calkro_1217 or MetaCyc_GI5C_1258_MONOMER
   KEGG R00315

19. Succinate:(acceptor) oxidoreductase, EC 1.3.5.1, 1.3.99.1
   H(+) + succinate(2-) + FAD <-> H(+) + FADH2 + fumarate(2-)  (intracellular)
   Genes: Calkro_0547
   KEGG R00408

Subsystem: Carbon fixation pathways in prokaryotes